DUMP biosynthesis in Phytopseudomonas straminea

Class: Pyrimidine metabolism. Proteins placed by automatic annotation (unreviewed entries).

Sub-pathway: dUMP from dCTP (dUTP route)
Step 1 of 2: dCTP deaminase (EC 3.5.4.13). Genes: dcd (SAMN05216372_104109, A0A1I1V665)
  dCTP + H2O + H(+) = dUTP + NH4(+) [RHEA:22680]
Step 2 of 2: dUTP diphosphatase (EC 3.6.1.23). Genes: dut (SAMN05216372_101566, A0A1I1S8L2)
  dUTP + H2O = dUMP + diphosphate + H(+) [RHEA:10248]
